Arginine and proline metabolism - Syngnathoides biaculeatus (alligator pipefish)
KEGG pathway sbia00330
Organism: Syngnathoides biaculeatus (alligator pipefish) (Eukaryotes > Animals > Fishes > other Teleostei)
The steps and any description are KEGG's general ones. This genome's genes are matched to them by orthology.
Class: Metabolism > Amino acid metabolism

Proline metabolism (module M00972, complete in this genome)
1. L-Ornithine <=> L-Glutamate 5-semialdehyde. L-Ornithine + 2-Oxoglutarate <=> L-Glutamate 5-semialdehyde + L-Glutamate (R00667, EC 2.6.1.13). Catalysed by ornithine--oxo-acid transaminase: oat (133495238).
2. L-Glutamate 5-semialdehyde <=> (S)-1-Pyrroline-5-carboxylate. L-Glutamate 5-semialdehyde <=> (S)-1-Pyrroline-5-carboxylate + H2O (R03314). Non-enzymatic.
3. (S)-1-Pyrroline-5-carboxylate <=> L-Proline. L-Proline + NAD+ <=> (S)-1-Pyrroline-5-carboxylate + NADH + H+ (R01248, EC 1.5.1.2). Catalysed by pyrroline-5-carboxylate reductase: pycr3 (133503579), pycr1b (133506551), 133514951. Alternatively: L-Proline + NADP+ <=> (S)-1-Pyrroline-5-carboxylate + NADPH + H+ (R01251, EC 1.5.1.2). Catalysed by pyrroline-5-carboxylate reductase: pycr3, pycr1b, 133514951.
4. L-Proline => (S)-1-Pyrroline-5-carboxylate. L-Proline + Quinone <=> (S)-1-Pyrroline-5-carboxylate + Hydroquinone (R01253, EC 1.5.5.2). Catalysed by proline dehydrogenase: prodha (133490553), prodhb (133499750).

Creatine pathway (module M00047, complete in this genome)
1. L-Arginine <=> Guanidinoacetate. L-Arginine + Glycine <=> L-Ornithine + Guanidinoacetate (R00565, EC 2.1.4.1). Catalysed by glycine amidinotransferase: gatm (133498332).
2. Guanidinoacetate => Creatine. S-Adenosyl-L-methionine + Guanidinoacetate <=> S-Adenosyl-L-homocysteine + Creatine (R01883, EC 2.1.1.2). Catalysed by guanidinoacetate N-methyltransferase: gamt (133503898).
3. Creatine => Phosphocreatine. ATP + Creatine <=> ADP + Phosphocreatine (R01881, EC 2.7.3.2). Catalysed by creatine kinase: ckmt2a (133491262), ckbb (133496931), 133502417, 133512748, ckba (133513045), 133513323; creatine kinase M-type: ckma (133492095), ckmb (133504299).
4. Phosphocreatine => Creatinine. Phosphocreatine <=> Creatinine + Orthophosphate (R07420). Non-enzymatic.

Proline biosynthesis, glutamate => proline (module M00015, complete in this genome)
1. L-Glutamate => L-Glutamyl 5-phosphate. ATP + L-Glutamate <=> ADP + L-Glutamyl 5-phosphate (R00239, EC 2.7.2.11). Catalysed by delta-1-pyrroline-5-carboxylate synthetase: aldh18a1 (133495831), 133509854.
2. L-Glutamyl 5-phosphate => L-Glutamate 5-semialdehyde. L-Glutamate 5-semialdehyde + Orthophosphate + NADP+ <=> L-Glutamyl 5-phosphate + NADPH + H+ (R03313, EC 1.2.1.41). Catalysed by delta-1-pyrroline-5-carboxylate synthetase: aldh18a1, 133509854.
3. L-Glutamate 5-semialdehyde <=> (S)-1-Pyrroline-5-carboxylate. L-Glutamate 5-semialdehyde <=> (S)-1-Pyrroline-5-carboxylate + H2O (R03314). Non-enzymatic.
4. (S)-1-Pyrroline-5-carboxylate <=> L-Proline. Reaction R01251 (pycr3, pycr1b, 133514951), as in step 3 of module M00972.

Polyamine biosynthesis, arginine => ornithine => putrescine (module M00134, complete in this genome)
1. L-Arginine => L-Ornithine. L-Arginine + H2O <=> L-Ornithine + Urea (R00551, EC 3.5.3.1). Catalysed by arginase: arg1 (133496015), arg2 (133513796).
2. L-Ornithine => Putrescine. L-Ornithine <=> Putrescine + CO2 (R00670, EC 4.1.1.17). Catalysed by ornithine decarboxylase: odc1 (133513602).

GABA biosynthesis, eukaryotes, putrescine => GABA (module M00135, complete in this genome)
1. Putrescine => N-Acetylputrescine. Reaction R01156. No gene is listed for this step.
2. N-Acetylputrescine => N4-Acetylaminobutanal. N-Acetylputrescine + H2O + Oxygen <=> N4-Acetylaminobutanal + Ammonia + Hydrogen peroxide (R04025, EC 1.4.3.4). Catalysed by monoamine oxidase: maoa (133502187).
3. N4-Acetylaminobutanal => 4-Acetamidobutanoate. N4-Acetylaminobutanal + NAD+ + H2O <=> 4-Acetamidobutanoate + NADH + H+ (R05050, EC 1.2.1.3). Catalysed by aldehyde dehydrogenase (NAD+): aldh3a2b (133491440), 133501484, 133501485, 133504480, aldh16a1 (133513932); aldehyde dehydrogenase family 9 member A1: aldh9a1a.1 (133503009), aldh9a1b (133510408); aldehyde dehydrogenase family 7 member A1: aldh7a1 (133503245).
4. 4-Acetamidobutanoate => 4-Aminobutanoate. Reaction R01987. No gene is listed for this step.

Polyamine biosynthesis, arginine => agmatine => putrescine => spermidine (module M00133, partly present)
1. L-Arginine => Agmatine. Reaction R00566. No gene is listed for this step.
2. Agmatine => Putrescine. Reaction R01157. No gene is listed for this step.
3. New starting compound: S-Adenosyl-L-methionine => S-Adenosylmethioninamine. S-Adenosyl-L-methionine + H+ <=> S-Adenosylmethioninamine + CO2 (R00178, EC 4.1.1.50). Catalysed by S-adenosylmethionine decarboxylase: amd1 (133496777).
4. S-Adenosylmethioninamine + Putrescine => Spermidine. S-Adenosylmethioninamine + Putrescine <=> 5'-Methylthioadenosine + Spermidine (R01920, EC 2.5.1.16). Catalysed by spermidine synthase: srm (133508329).

Further reactions
* L-Glutamate 5-semialdehyde => L-Glutamate. L-Glutamate 5-semialdehyde + NADP+ + H2O <=> L-Glutamate + NADPH + H+ (R13148, EC 1.2.1.88). Catalysed by 1-pyrroline-5-carboxylate dehydrogenase: aldh4a1 (133508000).
* L-Arginine => N(omega)-Hydroxyarginine. L-Arginine + Oxygen + NADPH + H+ <=> N(omega)-Hydroxyarginine + NADP+ + H2O (R00558, EC 1.14.13.39). Catalysed by nitric-oxide synthase, brain: nos1 (133498974).
* N(omega)-Hydroxyarginine => Nitric oxide. NADPH + 2 N(omega)-Hydroxyarginine + 2 Oxygen + H+ <=> NADP+ + 2 Nitric oxide + 2 L-Citrulline + 2 H2O (R00111, EC 1.14.13.39). Catalysed by nitric-oxide synthase, brain: nos1.
* 4-Guanidinobutanoate <=> 4-Aminobutanoate. 4-Guanidinobutanoate + H2O <=> 4-Aminobutanoate + Urea (R01990, EC 3.5.3.7). Catalysed by taurocyamine/4-guanidinobutanoate/3-guanidinopropanoate hydrolase: agmat (133512582).
* 4-Aminobutanoate => 4-Guanidinobutanoate. L-Arginine + 4-Aminobutanoate <=> L-Ornithine + 4-Guanidinobutanoate (R01989, EC 2.1.4.1). Catalysed by glycine amidinotransferase: gatm.
* 4-Aminobutanoate => Homocarnosine. Homocarnosine + H2O <=> 4-Aminobutanoate + L-Histidine (R01992, EC 3.4.13.18). Catalysed by cytosolic nonspecific dipeptidase: cndp2 (133497994).
* Putrescine => 4-Aminobutyraldehyde. Putrescine + Oxygen + H2O <=> 4-Aminobutyraldehyde + Ammonia + Hydrogen peroxide (R01151, EC 1.4.3.22). Catalysed by diamine oxidase: aoc1 (133493021).
* 4-Aminobutyraldehyde => 4-Aminobutanoate. 4-Aminobutyraldehyde + NADP+ + H2O <=> 4-Aminobutanoate + NADPH + H+ (R01986, EC 1.2.1.3). Catalysed by aldehyde dehydrogenase (NAD+): aldh3a2b, 133501484, 133501485, 133504480, aldh16a1; aldehyde dehydrogenase family 9 member A1: aldh9a1a.1, aldh9a1b; aldehyde dehydrogenase family 7 member A1: aldh7a1.
* 4-Aminobutyraldehyde => 4-Aminobutanoate. 4-Aminobutyraldehyde + NAD+ + H2O <=> 4-Aminobutanoate + NADH + H+ (R02549, EC 1.2.1.3). Catalysed by aldehyde dehydrogenase (NAD+): aldh3a2b, 133501484, 133501485, 133504480, aldh16a1; aldehyde dehydrogenase family 9 member A1: aldh9a1a.1, aldh9a1b; aldehyde dehydrogenase family 7 member A1: aldh7a1.
* Putrescine => N-Acetylputrescine. Acetyl-CoA + Putrescine <=> CoA + N-Acetylputrescine (R01154, EC 2.3.1.57). Catalysed by diamine N-acetyltransferase: 133491572, sat1a.1 (133491692), sat2b (133492116), 133492886.
* S-Adenosylmethioninamine + Spermidine => Spermine. S-Adenosylmethioninamine + Spermidine <=> 5'-Methylthioadenosine + Spermine (R02869, EC 2.5.1.22). Catalysed by spermine synthase: sms (133491607).
* Spermine => Spermidine. Spermine + Oxygen + H2O <=> Spermidine + 3-Aminopropanal + Hydrogen peroxide (R09076, EC 1.5.3.16). Catalysed by spermine oxidase: smox (133505589).
* L-Glutamate 5-semialdehyde => L-Glutamate. L-Glutamate 5-semialdehyde + NAD+ + H2O <=> L-Glutamate + NADH + H+ (R00245, EC 1.2.1.88). Catalysed by 1-pyrroline-5-carboxylate dehydrogenase: aldh4a1.
* (S)-1-Pyrroline-5-carboxylate => L-Glutamate. (S)-1-Pyrroline-5-carboxylate + NAD+ + 2 H2O <=> L-Glutamate + NADH + H+ (R00707, EC 1.2.1.88). Catalysed by 1-pyrroline-5-carboxylate dehydrogenase: aldh4a1.
* Hydroxyproline => L-1-Pyrroline-3-hydroxy-5-carboxylate. Hydroxyproline + Quinone <=> L-1-Pyrroline-3-hydroxy-5-carboxylate + Hydroquinone (R03295, EC 1.5.5.3). Catalysed by hydroxyproline dehydrogenase: prodh2 (133496028).
* L-1-Pyrroline-3-hydroxy-5-carboxylate => Hydroxyproline. Hydroxyproline + NAD+ <=> L-1-Pyrroline-3-hydroxy-5-carboxylate + NADH + H+ (R03291, EC 1.5.1.2). Catalysed by pyrroline-5-carboxylate reductase: pycr3, pycr1b, 133514951.
* L-1-Pyrroline-3-hydroxy-5-carboxylate => Hydroxyproline. Hydroxyproline + NADP+ <=> L-1-Pyrroline-3-hydroxy-5-carboxylate + NADPH + H+ (R03293, EC 1.5.1.2). Catalysed by pyrroline-5-carboxylate reductase: pycr3, pycr1b, 133514951.
* L-4-Hydroxyglutamate semialdehyde => L-erythro-4-Hydroxyglutamate. L-erythro-4-Hydroxyglutamate + NADH + H+ <=> L-4-Hydroxyglutamate semialdehyde + NAD+ + H2O (R05051, EC 1.2.1.88). Catalysed by 1-pyrroline-5-carboxylate dehydrogenase: aldh4a1.
* L-erythro-4-Hydroxyglutamate => (4R)-4-Hydroxy-2-oxoglutarate. L-erythro-4-Hydroxyglutamate + 2-Oxoglutarate <=> (4R)-4-Hydroxy-2-oxoglutarate + L-Glutamate (R05052, EC 2.6.1.1). Catalysed by aspartate aminotransferase, cytoplasmic: 133506485, got1 (133510260); aspartate aminotransferase, mitochondrial: 133498274.
* (4R)-4-Hydroxy-2-oxoglutarate => Glyoxylate + Pyruvate. (4R)-4-Hydroxy-2-oxoglutarate <=> Pyruvate + Glyoxylate (R00471, EC 4.1.3.16). Catalysed by 4-hydroxy-2-oxoglutarate aldolase: hoga1 (133506296).
* L-1-Pyrroline-3-hydroxy-5-carboxylate => L-erythro-4-Hydroxyglutamate. L-1-Pyrroline-3-hydroxy-5-carboxylate + NAD+ + 2 H2O <=> L-erythro-4-Hydroxyglutamate + NADH + H+ (R04444, EC 1.2.1.88). Catalysed by 1-pyrroline-5-carboxylate dehydrogenase: aldh4a1.
* L-1-Pyrroline-3-hydroxy-5-carboxylate => L-erythro-4-Hydroxyglutamate. L-1-Pyrroline-3-hydroxy-5-carboxylate + NADP+ + 2 H2O <=> L-erythro-4-Hydroxyglutamate + NADPH + H+ (R04445, EC 1.2.1.88). Catalysed by 1-pyrroline-5-carboxylate dehydrogenase: aldh4a1.
* D-Proline => 1-Pyrroline-2-carboxylate. D-Proline + Oxygen <=> 1-Pyrroline-2-carboxylate + Hydrogen peroxide (R02894, EC 1.4.3.3). Catalysed by D-amino-acid oxidase: 133499889.
* Peptide => L-Proline. Peptide + H2O <=> L-Proline + Peptide (R00135, EC 3.4.11.5). Catalysed by cytosol aminopeptidase: lap3 (133506184).
* trans-3-Hydroxy-L-proline => 1-Pyrroline-2-carboxylate. trans-3-Hydroxy-L-proline <=> 1-Pyrroline-2-carboxylate + H2O (R04374, EC 4.2.1.77). Catalysed by trans-L-3-hydroxyproline dehydratase: 133496727.

Modules complete in this genome
* Polyamine biosynthesis, arginine => ornithine => putrescine (M00134)
* GABA biosynthesis, eukaryotes, putrescine => GABA (M00135)
* Creatine pathway (M00047)
* Proline biosynthesis, glutamate => proline (M00015)
* Proline degradation, proline => glutamate (M00970)
* Proline metabolism (M00972)
